Type V secretion system in Borrelia hermsii HS1

Genome GCF_001660005.1 (Spirochaetota); 1 of 4 orthologous groups present.

- TamB, Autotransporter translocation and assembly protein TamB (COG2911): AXX13_RS04030 (WP_043924532.1, 1462 aa)
Not found in this genome: FhaC (COG2831), Hia (COG5295), EstA (COG5571)
